Gluconeogenesis in Ustilago hordei

Class: Carbohydrate biosynthesis. Proteins placed by automatic annotation (unreviewed entries).

Member: triose-phosphate isomerase (EC 5.3.1.1). Genes: UHOR_05134 (I2FYM0), UHOR_04861 (I2G0L4)
  D-glyceraldehyde 3-phosphate = dihydroxyacetone phosphate [RHEA:18585]
Member: phosphoenolpyruvate carboxykinase (ATP) (EC 4.1.1.49). Genes: UHOR_03071 (I2FRN9)
  oxaloacetate + ATP = phosphoenolpyruvate + ADP + CO2 [RHEA:18617]
Member: pyruvate carboxylase (EC 6.4.1.1). Genes: UHOR_01589 (I2G6M1)
  hydrogencarbonate + pyruvate + ATP = oxaloacetate + ADP + phosphate + H(+) [RHEA:20844]
